phytosterol biosynthesis (plants)

Organism: Ostreococcus lucimarinus
Source: OlucimarinusCyc enzyme list, placed on PMN pathways by enzyme name (computationally predicted pathway/genome database)

Reaction steps:
[epoxysqualene biosynthesis]
1. 2 (2E,6E)-farnesyl diphosphate + NAD(P)H + H+ <=> squalene + 2 diphosphate + NAD(P)+ (EC 2.5.1.21; RXN-13162)
   enzyme: squalene synthase, encoded by EUGENE.0400010220
2. squalene + dioxygen + a reduced [NADPH-hemoprotein reductase] => (3S)-2,3-epoxy-2,3-dihydrosqualene + H2O + an oxidized [NADPH-hemoprotein reductase] (EC 1.14.14.17; SQUALENE-MONOOXYGENASE-RXN)
   enzyme: squalene,NADPH:oxygen oxidoreductase (2,3-epoxidizing), encoded by OST_08_014_052
3. (3S)-2,3-epoxy-2,3-dihydrosqualene => cycloartenol (EC 5.4.99.8; CYCLOARTENOL-SYNTHASE-RXN)
   enzyme: cycloartenol synthase, encoded by FGENESH1_PM.C_CHR_3000022
4. S-adenosyl-L-methionine + cycloartenol => H+ + S-adenosyl-L-homocysteine + 24-methylenecycloartanol (EC 2.1.1.41; RXN-4021)
   no enzyme is linked to this step in the database
5. 24-methylenecycloartanol + NADH + dioxygen + H+ => 4α-hydroxymethyl,4β,14α-dimethyl-9β,19-cyclo-5α-ergost-24(24^1)-en-3β-ol + NAD+ + H2O (EC 1.14.13; RXN-11926)
   no enzyme is linked to this step in the database
6. 4α-hydroxymethyl,4β,14α-dimethyl-9β,19-cyclo-5α-ergost-24(24^1)-en-3β-ol + NADH + dioxygen + H+ => 4α-formyl,4β,14α-dimethyl-9β,19-cyclo-5α-ergost-24(24^1)-en-3β-ol + NAD+ + 2 H2O (EC 1.14.13; RXN-11925)
   no enzyme is linked to this step in the database
7. 4α-formyl,4β,14α-dimethyl-9β,19-cyclo-5α-ergost-24(24^1)-en-3β-ol + NADH + dioxygen => 4α-carboxy-4β,14α-dimethyl-9β,19-cyclo-5α-ergost-24(24^1)-en-3β-ol + NAD+ + H2O (EC 1.14.13; RXN-11927)
   no enzyme is linked to this step in the database
8. 4α-carboxy-4β,14α-dimethyl-9β,19-cyclo-5α-ergost-24(24^1)-en-3β-ol + NAD+ => cycloeucalenone + NADH + CO2 (EC 1.1.1.eh; RXN-11928)
   no enzyme is linked to this step in the database
9. cycloeucalenone + NADPH + H+ => cycloeucalenol + NADP+ (EC 1.1.1.270; RXN-11929)
   no enzyme is linked to this step in the database
10. cycloeucalenol => obtusifoliol (EC 5.5.1.9; CYCLOEUCALENOL-CYCLOISOMERASE-RXN)
   enzyme: cycloeucalenol isomerase, encoded by GWEUK.4.426.1
11. obtusifoliol + 3 dioxygen + 3 reduced [NADPH-hemoprotein reductase] => 4α-methyl-5α-ergosta-8,14,24(28)-trien-3β-ol + formate + 4 H2O + 3 oxidized [NADPH-hemoprotein reductase] + H+ (EC 1.14.14.154; 1.14.13.70-RXN)
   no enzyme is linked to this step in the database
12. 4α-methyl-5α-ergosta-8,14,24(28)-trien-3β-ol + NADPH + H+ => 4α-methyl-5α-ergosta-8,24-dien-3β-ol + NADP+ (EC 1.3.1.70; RXN-4144)
   no enzyme is linked to this step in the database
13. 4α-methyl-5α-ergosta-8,24-dien-3β-ol => 24-methylenelophenol (EC 5.3.3.5; RXN-4161)
   no enzyme is linked to this step in the database
14. S-adenosyl-L-methionine + 24-methylenelophenol => H+ + 24-ethylidenelophenol + S-adenosyl-L-homocysteine (EC 2.1.1.143; 2.1.1.143-RXN)
   enzyme: sterol 24C methyltransferase, encoded by E_GWEUK.8.310.1
15. 24-ethylidenelophenol + NADH + dioxygen + H+ => 4α-hydroxymethyl-stigmasta-7,24(24^1)-dien-3β-ol + NAD+ + H2O (EC 1.14.13; RXN-11935)
   no enzyme is linked to this step in the database
16. 4α-hydroxymethyl-stigmasta-7,24(24^1)-dien-3β-ol + NADH + dioxygen + H+ => 4α-formyl-stigmasta-7,24(24^1)-dien-3β-ol + NAD+ + 2 H2O (EC 1.14.13; RXN-11936)
   no enzyme is linked to this step in the database
17. 4α-formyl-stigmasta-7,24(24^1)-dien-3β-ol + NADH + dioxygen => 4α-carboxy-stigmasta-7,24(24^1)-dien-3β-ol + NAD+ + H2O (EC 1.14.13; RXN-11937)
   no enzyme is linked to this step in the database
18. 4α-carboxy-stigmasta-7,24(24^1)-dien-3β-ol + NAD+ => avenastenone + NADH + CO2 (EC 1.1.1.eh; RXN-11938)
   no enzyme is linked to this step in the database
19. avenastenone + NADPH + H+ => avenasterol + NADP+ (EC 1.1.1.270; RXN-11939)
   no enzyme is linked to this step in the database
20. avenasterol + 2 ferrocytochrome b5 + dioxygen + 2 H+ => 5-dehydroavenasterol + 2 ferricytochrome b5 + 2 H2O (EC 1.14.19.20; RXN-4209)
   no enzyme is linked to this step in the database
21. 5-dehydroavenasterol + NADPH + H+ => isofucosterol + NADP+ (EC 1.3.1.21; RXN-4210)
   no enzyme is linked to this step in the database
22. isofucosterol => Δ24-25-sitosterol (RXN-4221)
   no enzyme is linked to this step in the database
23. Δ24-25-sitosterol + H+ + NADPH => sitosterol + NADP+ (RXN-4224)
   no enzyme is linked to this step in the database
24. sitosterol + a reduced [NADPH-hemoprotein reductase] + dioxygen => stigmasterol + an oxidized [NADPH-hemoprotein reductase] + 2 H2O (EC 1.14.19.41; RXN-4243)
   no enzyme is linked to this step in the database
25. 24-methylenelophenol + dioxygen + NADH + H+ => 4α-hydroxymethyl-ergosta-7,24(24^1)-dien-3β-ol + NAD+ + H2O (EC 1.14.13; RXN-11930)
   no enzyme is linked to this step in the database
   follows step 13
26. 4α-hydroxymethyl-ergosta-7,24(24^1)-dien-3β-ol + dioxygen + NADH + H+ => 4α-formyl-ergosta-7,24(24^1)-dien-3β-ol + NAD+ + 2 H2O (EC 1.14.13; RXN-11931)
   no enzyme is linked to this step in the database
27. 4α-formyl-ergosta-7,24(24^1)-dien-3β-ol + dioxygen + NADH => 4α-carboxy-ergosta-7,24(24^1)-dien-3β-ol + NAD+ + H2O (EC 1.14.13; RXN-11932)
   no enzyme is linked to this step in the database
28. 4α-carboxy-ergosta-7,24(24^1)-dien-3β-ol + NAD+ => episterone + NADH + CO2 (EC 1.1.1.eh; RXN-11933)
   no enzyme is linked to this step in the database
29. episterone + NADPH + H+ => episterol + NADP+ (EC 1.1.1; RXN-11934)
   no enzyme is linked to this step in the database
30. episterol + dioxygen + 2 ferrocytochrome b5 + 2 H+ => ergosta-5,7,24(28)-trien-3β-ol + 2 H2O + 2 ferricytochrome b5 (EC 1.14.19.20; RXN3O-218)
   no enzyme is linked to this step in the database
31. ergosta-5,7,24(28)-trien-3β-ol + NADPH + H+ => 24-methylenecholesterol + NADP+ (EC 1.3.1.21; RXN-707)
   no enzyme is linked to this step in the database
32. 24-methylenecholesterol => 24-methyldesmosterol (RXN-4222)
   no enzyme is linked to this step in the database
33. 24-methyldesmosterol + a reduced two electron carrier => 24-epi-campesterol + an oxidized electron carrier (EC 1.3; RXN-8353)
   no enzyme is linked to this step in the database
34. 24-epi-campesterol + NADPH + H+ + dioxygen => brassicasterol + NADP+ + 2 H2O (EC 1.14.19.41; RXN-8352)
   no enzyme is linked to this step in the database
35. H+ + 24-methyldesmosterol + NADPH => campesterol + NADP+ (EC 1.3; RXN-708)
   no enzyme is linked to this step in the database
   follows step 32
36. campesterol + NADP+ => H+ + crinosterol + NADPH (EC 1.3.1; RXN-4242)
   no enzyme is linked to this step in the database

Genes (5): EUGENE.0400010220, OST_08_014_052, FGENESH1_PM.C_CHR_3000022, GWEUK.4.426.1, E_GWEUK.8.310.1

Identifier: PWY-2541
Pathway class: Triterpenoid Biosynthesis; Sterol Biosynthesis
Sub-pathways: epoxysqualene biosynthesis
Linked pathways: (2E,6E)-farnesyl diphosphate -> trans, trans-farnesyl diphosphate biosynthesis; campesterol -> brassinosteroid biosynthesis II -> brassinosteroid biosynthesis I
Evidence in the reference record: experimental
References: PMID 15377227, 9927639, 15078327, 10356290, 12215500, 11319028, 12100483

Summary (from the reference record of this pathway):
General Background Sterols are isoprenoid-derived molecules that have essential functions in eukaryotes in general, and in higher plants in particular. In vertebrates cholesterol is by far the major sterol, whereas a mixture of various sterols is present in higher plants: sitosterol (usually predominant), stigmasterol, campesterol, isofucosterol, brassicasterol and cholesterol. Sterols are present in three forms: free sterols (the major form with a free 3β-hydroxyl), steryl esters and steryl glucosides. Free sterols are integral components of the membrane lipid bilayer and thus interact with some molecular species of phosphoglycero(sphingo) lipids. The extent of this interaction plays a functional role in the regulation of membrane fluidity and permeability. Sterols have also been shown to play important roles in embryonic development of vertebrates and the formation of membrane microdomains (rafts), which may constitute signaling centers for multiple pathways [PMID 11278759]. Finally, sterols are precursors of compounds with a high physiological activity such as brassinosteroids, an important class of plant hormones involved in growth and development [PMID 8602526], ecdysteroids in invertebrates [PMID 7791536] and plants, and antheridiol and oogoniols, sexual pheromones of aquatic fungi belonging to the saprolegniale class [PMID 1913877]. In plants: The sterol biosynthesis pathway is essentially linear until reaching 24-methylene lophenol, with a bifurcation downstream of this compound that results in two main pathways leading to 24-methyl- and 24-ethyl-sterols. The simplicity of this pathway is essentially due to i) the relatively high substrate specificity of most enzymes from the postsqualene segment of the biosynthetic chain and ii) to the channeling of substrates/products through microdomains of the endoplasmic reticulum [PMID 15377227]. A number of minor sterols have been detected suggesting that in addition to the main sterol biosynthesis pathway depicted here a number of side pathways exist. Those compounds remain largely undetected until sterol biosynthesis inhibitors are used or genes encoding various enzymes of the biosynthesis pathways are mutated. Our knowledge of the sterol biosynthesis pathway in plants results largely from the study of Arabidopsis thaliana mutants and through detecting the accumulated intermediates and/or functional complementation of the mutant phenotypes with wild type genes. Key Notes on the Enzymes: i) Of the many enzymes involved in the sterol biosynthesis pathway, very few have been purified to homogeneity. Nonetheless many genes encoding those proteins have been cloned in Arabidopsis and have been expressed in heterologous systems where the substrate specificity of the corresponding enzymes has been assessed (see individual comments on particular enzymes). ii) One of the major rate-limiting steps of this pathway is the C-24 methylation of cycloartenol catalyzed by sterol methyltransferases 1 (SMT1). iii) The obtusifoliol 14α-demethylase OBT14DM (CYP51) from Zea mays (corn) has been described as a major potential herbicide target.
